Small cell lung cancer - Cavia porcellus (domestic guinea pig)
KEGG pathway cpoc05222
Organism: Cavia porcellus (domestic guinea pig) (Eukaryotes > Animals > Mammals > Rodents)
Genes are placed on KEGG's reference pathway by orthology. The organism may not use every step.
Class: Human Diseases > Cancer: specific types

Lung cancer is a leading cause of cancer death among men and women in industrialized countries. Small cell lung carcinoma (SCLC) is a highly aggressive neoplasm, which accounts for approximately 25% of all lung cancer cases. Molecular mechanisms altered in SCLC include induced expression of oncogene, MYC, and loss of tumorsuppressor genes, such as p53, PTEN, RB, and FHIT. The overexpression of MYC proteins in SCLC is largely a result of gene amplification. Such overexpression leads to more rapid proliferation and loss of terminal differentiation. Mutation or deletion of p53 or PTEN can lead to more rapid proliferation and reduced apoptosis. The retinoblastoma gene RB1 encodes a nuclear phosphoprotein that helps to regulate cell-cycle progression. The fragile histidine triad gene FHIT encodes the enzyme diadenosine triphosphate hydrolase, which is thought to have an indirect role in proapoptosis and cell-cycle control.

Interactions and regulation (reference wiring, genes placed by orthology):
- Retinoate/9-cis-Retinoic acid has lost its interaction with the complex of Rxra/Rxrb/Rxrg + Rarb.
- Bcl2 inhibits Bax.
- Tp53 has lost its interaction with Cdkn1a, Gadd45a/Gadd45b, Bax, Bak1, Ddb2 and Polk.
- 100724240 [CYC]/100731649 [CYC]/100733235 [CYC] has lost its interaction with Casp9.
- Casp9 has lost its interaction with Casp3.
- Apaf1 has lost its interaction with Casp9.
- E2f1/E2f2/E2f3 dissociates from Rb1.
- The complex of Max + Myc induces expression of the complex of Cdk4/Cdk6 + Ccnd1 and Cks2/Cks1b.
- The complex of Max + Myc inhibits Zbtb17.
- Zbtb17 induces expression of Cdkn2b.
- Cdkn2b inhibits the complex of Cdk4/Cdk6 + Ccnd1.
- The complex of Cdk4/Cdk6 + Ccnd1 phosphorylates Rb1.
- Cks2/Cks1b activates Skp2.
- Skp2 inhibits Cdkn1b.
- Cdkn1b inhibits the complex of Ccne1/Ccne2 + Cdk2.
- The complex of Ccne1/Ccne2 + Cdk2 phosphorylates Rb1.
- Lamc1 group (Lamc1, Lamb1, Lama1, Lama2, Fn1, Col4a5, Col4a6, Col4a1, Col4a2, Col4a3, Col4a4, Lama3, Lama5, Lama4, Lamb2, Lamb3, Lamc2, Lamc3, 101787649 [LAMB4]) activates the complex of Itgb1 + Itga2b group (Itga2b, Itga2, Itga3, Itga6, Itgav).
- Pik3cd group (Pik3cd, Pik3cb, Pik3ca, Pik3r1, Pik3r2, Pik3r3) is linked to Akt1/Akt2/Akt3 via Phosphatidylinositol-3,4,5-trisphosphate.
- Akt1/Akt2/Akt3 activates Chuk/Ikbkb/Ikbkg by phosphorylation.
- Chuk/Ikbkb/Ikbkg phosphorylates Nfkbia.
- Nfkbia dissociates from Nfkb1/Rela.
- Nfkb1/Rela induces expression of Ccnd1, Birc3 group (Birc3, Birc2, Xiap, Birc7), Bcl2l1, Traf1 group (Traf1, Traf2, Traf3, Traf6, Traf4, Traf5), Ptgs2 and Nos2.
- Pten has lost its interaction with Phosphatidylinositol-3,4,5-trisphosphate.

Genes:
- Pik3cd (100720622): phosphatidylinositol 4,5-bisphosphate 3-kinase catalytic subunit delta isoform isoform X1 [K00922; EC 2.7.1.153]
- Pik3cb (100727986): phosphatidylinositol 4,5-bisphosphate 3-kinase catalytic subunit beta isoform [K00922; EC 2.7.1.153]
- Pik3ca (100735084): LOW QUALITY PROTEIN: phosphatidylinositol 4,5-bisphosphate 3-kinase catalytic subunit alpha isoform [K00922; EC 2.7.1.153]
- Pten (100723659): phosphatidylinositol 3,4,5-trisphosphate 3-phosphatase and dual-specificity protein phosphatase PTEN [K01110; EC 3.1.3.16, 3.1.3.48, 3.1.3.67]
- Fhit (100735806): bis(5'-adenosyl)-triphosphatase [K01522; EC 3.6.1.29]
- Apaf1 (100719903): apoptotic protease-activating factor 1 [K02084]
- Cdk4 (100717960): cyclin-dependent kinase 4 [K02089; EC 2.7.11.22]
- Cdk6 (100732773): cyclin-dependent kinase 6 [K02091; EC 2.7.11.22]
- Bax (100730890): apoptosis regulator BAX isoform X1 [K02159]
- Bcl2 (100733337): LOW QUALITY PROTEIN: apoptosis regulator Bcl-2 [K02161]
- Casp3 (100718309): caspase-3 [K02187; EC 3.4.22.56]
- Cdk2 (100714324): cyclin-dependent kinase 2 isoform X2 [K02206; EC 2.7.11.22]
- Cks2 (100730961): cyclin-dependent kinases regulatory subunit 2 [K02219]
- Cks1b (100735024): cyclin-dependent kinases regulatory subunit 1 [K02219]
- Nfkb1 (100730075): nuclear factor NF-kappa-B p105 subunit isoform X1 [K02580]
- Pik3r1 (100730242): LOW QUALITY PROTEIN: phosphatidylinositol 3-kinase regulatory subunit alpha [K02649]
- Pik3r2 (100734044): phosphatidylinositol 3-kinase regulatory subunit beta [K02649]
- Pik3r3 (100734206): phosphatidylinositol 3-kinase regulatory subunit gamma isoform X1 [K02649]
- Traf1 (100723139): TNF receptor-associated factor 1 [K03172]
- Traf2 (100733145): TNF receptor-associated factor 2 isoform X2 [K03173; EC 2.3.2.27]
- Traf3 (100734492): TNF receptor-associated factor 3 isoform X2 [K03174]
- Traf6 (100724447): TNF receptor-associated factor 6 [K03175; EC 2.3.2.27]
- Polk (100726233): DNA polymerase kappa [K03511; EC 2.7.7.7]
- Skp2 (100720705): S-phase kinase-associated protein 2 isoform X1 [K03875]
- Myc (100724557): myc proto-oncogene protein isoform X2 [K04377]
- Casp9 (100714954): caspase-9 isoform X1 [K04399; EC 3.4.22.62]
- Gadd45a (100719739): growth arrest and DNA damage-inducible protein GADD45 alpha [K04402]
- Gadd45b (100730773): growth arrest and DNA damage-inducible protein GADD45 beta [K04402]
- Tp53 (100379269): cellular tumor antigen p53 [K04451]
- Max (100718960): protein max isoform X5 [K04453]
- Akt1 (100714724): RAC-alpha serine/threonine-protein kinase [K04456; EC 2.7.11.1]
- Akt2 (100719925): RAC-beta serine/threonine-protein kinase [K04456; EC 2.7.11.1]
- Akt3 (100724315): LOW QUALITY PROTEIN: RAC-gamma serine/threonine-protein kinase [K04456; EC 2.7.11.1]
- Chuk (100726357): inhibitor of nuclear factor kappa-B kinase subunit alpha isoform X1 [K04467; EC 2.7.11.10]
- Ccnd1 (100729808): G1/S-specific cyclin-D1 [K04503]
- Bcl2l1 (100730495): bcl-2-like protein 1 [K04570]
- Cdkn2b (100732246): cyclin-dependent kinase 4 inhibitor B [K04685]
- Xiap (100715778): E3 ubiquitin-protein ligase XIAP [K04725; EC 2.3.2.27]
- Nfkbia (100723189): NF-kappa-B inhibitor alpha [K04734]
- Rela (100724366): transcription factor p65 isoform X1 [K04735]
- Lamc1 (100734278): laminin subunit gamma-1 [K05635]
- Lamb1 (100721521): laminin subunit beta-1 [K05636]
- Lama1 (100714826): laminin subunit alpha-1 [K05637]
- Lama2 (100716721): laminin subunit alpha-2 isoform X1 [K05637]
- Fn1 (100732865): fibronectin isoform X1 [K05717]
- Itgb1 (100719502): integrin beta-1 isoform X2 [K05719]
- Col4a5 (100717641): collagen alpha-5(IV) chain [K06237]
- Col4a6 (100718202): collagen alpha-6(IV) chain isoform X1 [K06237]
- Col4a1 (100718624): collagen alpha-1(IV) chain [K06237]
- Col4a2 (100730120): collagen alpha-2(IV) chain [K06237]
- Col4a3 (100732315): collagen alpha-3(IV) chain [K06237]
- Col4a4 (100732595): collagen alpha-4(IV) chain [K06237]
- Lama3 (100717292): laminin subunit alpha-3 [K06240]
- Lama5 (100719656): LOW QUALITY PROTEIN: laminin subunit alpha-5 [K06240]
- Lama4 (100716529): laminin subunit alpha-4 isoform X1 [K06241]
- Lamb2 (100732418): laminin subunit beta-2 [K06243]
- Lamb3 (100735299): laminin subunit beta-3 [K06244]
- 101787649: laminin, beta 4 [K06245]
- Lamc2 (100733999): laminin subunit gamma-2 [K06246]
- Lamc3 (100729645): laminin subunit gamma-3 [K06247]
- Itga2b (100727374): LOW QUALITY PROTEIN: integrin alpha-IIb [K06476]
- Itga2 (100729266): LOW QUALITY PROTEIN: integrin alpha-2 [K06481]
- Itga3 (100734983): integrin alpha-3 isoform X2 [K06482]
- Itga6 (100731242): integrin alpha-6 isoform X1 [K06485]
- Itgav (100728575): integrin alpha-V [K06487]
- Rb1 (100716297): LOW QUALITY PROTEIN: retinoblastoma-associated protein [K06618]
- E2f3 (100722981): transcription factor E2F3 isoform X1 [K06620]
- Cdkn1b (100729359): cyclin-dependent kinase inhibitor 1B [K06624]
- Cdkn1a (100720449): cyclin-dependent kinase inhibitor 1 [K06625]
- Ccne1 (100727568): G1/S-specific cyclin-E1 [K06626]
- Ccne2 (100734034): G1/S-specific cyclin-E2 [K06626]
- Ikbkb (100724538): inhibitor of nuclear factor kappa-B kinase subunit beta isoform X1 [K07209; EC 2.7.11.10]
- Ikbkg (100722308): NF-kappa-B essential modulator isoform X1 [K07210]
- Rxra (100728437): retinoic acid receptor RXR-alpha isoform X1 [K08524]
- Rxrb (100732959): retinoic acid receptor RXR-beta isoform X2 [K08525]
- Rxrg (100731736): retinoic acid receptor RXR-gamma isoform X1 [K08526]
- Rarb (100379264): retinoic acid receptor beta [K08528]
- 100724240: cytochrome c [K08738]
- 100731649: cytochrome c [K08738]
- 100733235: cytochrome c [K08738]
- E2f2 (100714679): LOW QUALITY PROTEIN: transcription factor E2F2 [K09389]
- Traf4 (100723177): TNF receptor-associated factor 4 isoform X1 [K09848]
- Traf5 (100721722): TNF receptor-associated factor 5 isoform X1 [K09849]
- Ddb2 (100726538): DNA damage-binding protein 2 isoform X1 [K10140]
- Zbtb17 (100731568): zinc finger and BTB domain-containing protein 17 [K10500]
- Ptgs2 (100135607): prostaglandin G/H synthase 2 precursor [K11987; EC 1.14.99.1]
- Nos2 (100135576): nitric oxide synthase, inducible [K13241; EC 1.14.13.39]
- Bak1 (100734553): bcl-2 homologous antagonist/killer isoform X2 [K14021]
- Birc3 (100713574): baculoviral IAP repeat-containing protein 3 [K16060]
- Birc2 (100715527): baculoviral IAP repeat-containing protein 2 [K16060]
- Birc7 (100717708): baculoviral IAP repeat-containing protein 7 [K16061]
- E2f1 (100729531): transcription factor E2F1 [K17454]
